Menaquinone biosynthesis in Natronincola peptidivorans

Class: Quinol/quinone metabolism. Proteins placed by automatic annotation (unreviewed entries).

Other members. Genes: SAMN05660297_01064 (A0A1I0ASR0)
